A KEGG organism pathway
Organism: Komagataeibacter rhaeticus (Prokaryotes > Bacteria > Alphaproteobacteria > Komagataeibacter)
Derived from the reference map by orthology, which does not show that the pathway is active here.

Reactions
- L-Methionine => S-Adenosyl-L-methionine. Orthophosphate + Diphosphate + S-Adenosyl-L-methionine <=> ATP + L-Methionine + H2O (R00177, EC 2.5.1.6). Catalysed by S-adenosylmethionine synthetase: GWK63_00100.
- cis-beta-D-Glucosyl-2-hydroxycinnamate => cis-2-Hydroxycinnamate. cis-beta-D-Glucosyl-2-hydroxycinnamate + H2O <=> cis-2-Hydroxycinnamate + D-Glucose (R04998, EC 3.2.1.21). Catalysed by beta-glucosidase: GWK63_02550, GWK63_03190, GWK63_14005.
- 3-Dehydroshikimate => 3,5-Dehydroshikimate. 3-Dehydroshikimate + NADP+ <=> 3,5-Dehydroshikimate + NADPH + H+ (R12885, EC 1.1.1.25). Catalysed by shikimate dehydrogenase: GWK63_05195.

Name of this pathway: Biosynthesis of various plant secondary metabolites - Komagataeibacter rhaeticus
KEGG pathway kre00999
Class: Metabolism > Biosynthesis of other secondary metabolites
